Carbamoyl phosphate degradation in Falseniella ignava CCUG 37419

Class: Metabolic intermediate metabolism. Proteins placed by automatic annotation (unreviewed entries).

Sub-pathway: CO(2) and NH(3) from carbamoyl phosphate
Step 1 of 1: carbamate kinase (EC 2.7.2.2). Genes: HMPREF9707_00584 (K1LKP9)
  hydrogencarbonate + NH4(+) + ATP = carbamoyl phosphate + ADP + H2O + H(+) [RHEA:10152]
